# Nicotine addiction - Nannospalax galili (Upper Galilee mountains blind mole rat)
KEGG pathway ngi05033
Organism: Nannospalax galili (Upper Galilee mountains blind mole rat) (Eukaryotes > Animals > Mammals > Rodents)
Genes are placed on KEGG's reference pathway by orthology. The organism may not use every step.
Class: Human Diseases > Substance dependence

## Interactions and regulation (reference wiring, genes placed by orthology)
4-Aminobutanoate activates Gabra6 group (Gabra6, Gabra1, Gabra3, Gabra5, Gabra2, Gabra4, Gabrb2, Gabrb3, Gabrb1, Gabrg2, Gabrg3, Gabrg1, Gabrd, Gabre, Gabrq, Gabrp, Gabrr1, Gabrr3, 103733081 [GABRR]).
Acetylcholine activates Chrna4/Chrnb2.
Nicotine binds Chrna4/Chrnb2.
Acetylcholine activates 103748066 [CHRNA7].
Nicotine activates 103748066 [CHRNA7].
L-Glutamate activates Grin1 group (Grin1, Grin2a, Grin2b, Grin2c, Grin2d, Grin3a, Grin3b) and Gria1 group (Gria1, Gria2, Gria3, Gria4).

## Genes
Cacna1a (103751913): calcium voltage-gated channel subunit alpha1 A [K04344]
Chrna4 (103742255): cholinergic receptor nicotinic alpha 4 subunit [K04806]
103748066: neuronal acetylcholine receptor subunit alpha-7 [K04809]
Chrnb2 (103751343): cholinergic receptor nicotinic beta 2 subunit [K04813]
Cacna1b (103732608): calcium voltage-gated channel subunit alpha1 B [K04849]
Gabra6 (103724561): gamma-aminobutyric acid type A receptor alpha6 subunit [K05175]
Gabra1 (103724562): gamma-aminobutyric acid type A receptor alpha1 subunit [K05175]
Gabra3 (103731176): gamma-aminobutyric acid type A receptor alpha3 subunit [K05175]
Gabra5 (103734602): gamma-aminobutyric acid type A receptor alpha5 subunit [K05175]
Gabra2 (103737865): gamma-aminobutyric acid type A receptor alpha2 subunit [K05175]
Gabra4 (103737867): gamma-aminobutyric acid type A receptor alpha4 subunit [K05175]
Gabrb2 (103724560): gamma-aminobutyric acid type A receptor beta2 subunit [K05181]
Gabrb3 (103734601): gamma-aminobutyric acid type A receptor beta3 subunit [K05181]
Gabrb1 (103737868): gamma-aminobutyric acid type A receptor beta1 subunit [K05181]
Gabrd (103749768): gamma-aminobutyric acid type A receptor delta subunit [K05184]
Gabre (103731174): gamma-aminobutyric acid type A receptor epsilon subunit [K05185]
Gabrg2 (103724563): gamma-aminobutyric acid type A receptor gamma2 subunit [K05186]
Gabrg3 (103734603): gamma-aminobutyric acid type A receptor gamma3 subunit [K05186]
Gabrg1 (103737864): gamma-aminobutyric acid type A receptor gamma1 subunit [K05186]
Gabrp (103748180): gamma-aminobutyric acid type A receptor pi subunit [K05189]
Gabrr1 (103733071): gamma-aminobutyric acid type A receptor rho1 subunit [K05190]
103733081: gamma-aminobutyric acid receptor subunit rho-2-like [K05190]
Gabrr3 (103741045): gamma-aminobutyric acid type A receptor rho3 subunit [K05190]
Gabrq (103731177): gamma-aminobutyric acid type A receptor theta subunit [K05192]
Gria1 (103741511): glutamate ionotropic receptor AMPA type subunit 1 [K05197]
Gria2 (103751007): glutamate ionotropic receptor AMPA type subunit 2 [K05198]
Gria3 (103734852): glutamate ionotropic receptor AMPA type subunit 3 [K05199]
Gria4 (103731319): glutamate ionotropic receptor AMPA type subunit 4 [K05200]
Grin1 (103732604): glutamate ionotropic receptor NMDA type subunit 1 [K05208]
Grin2a (103731589): glutamate ionotropic receptor NMDA type subunit 2A [K05209]
Grin2b (103737584): glutamate ionotropic receptor NMDA type subunit 2B [K05210]
Grin2c (103732757): glutamate ionotropic receptor NMDA type subunit 2C [K05211]
Grin2d (103743747): glutamate ionotropic receptor NMDA type subunit 2D [K05212]
Grin3a (103749106): glutamate ionotropic receptor NMDA type subunit 3A [K05213]
Grin3b (103737348): glutamate ionotropic receptor NMDA type subunit 3B [K05214]
103734672: MFS transporter, ACS family, solute carrier family 17 (sodium-dependent inorganic phosphate cotransporter), member 6/7/8 [K12302]
Slc17a7 (103743660): MFS transporter, ACS family, solute carrier family 17 (sodium-dependent inorganic phosphate cotransporter), member 6/7/8 [K12302]
Slc17a6 (103748153): MFS transporter, ACS family, solute carrier family 17 (sodium-dependent inorganic phosphate cotransporter), member 6/7/8 [K12302]
Slc17a8 (103748498): MFS transporter, ACS family, solute carrier family 17 (sodium-dependent inorganic phosphate cotransporter), member 6/7/8 [K12302]
Slc32a1 (103747235): solute carrier family 32 (vesicular inhibitory amino acid transporter) [K15015]
